A KEGG organism pathway
Organism: Staphylococcus warneri (Prokaryotes > Bacteria > Bacilli > Staphylococcus)
Genes are placed on KEGG's reference pathway by orthology. The organism may not use every step.

Reaction sequence 1:
Step 1: L-Ornithine <=> L-Glutamate 5-semialdehyde. L-Ornithine + 2-Oxoglutarate <=> L-Glutamate 5-semialdehyde + L-Glutamate (R00667, EC 2.6.1.13). Catalysed by ornithine--oxo-acid transaminase: rocD (A284_08940).
Step 2: L-Glutamate 5-semialdehyde <=> (S)-1-Pyrroline-5-carboxylate. L-Glutamate 5-semialdehyde <=> (S)-1-Pyrroline-5-carboxylate + H2O (R03314). Non-enzymatic.
Step 3: (S)-1-Pyrroline-5-carboxylate <=> L-Proline. L-Proline + NAD+ <=> (S)-1-Pyrroline-5-carboxylate + NADH + H+ (R01248, EC 1.5.1.2). Catalysed by pyrroline-5-carboxylate reductase: A284_06200. Alternatively: L-Proline + NADP+ <=> (S)-1-Pyrroline-5-carboxylate + NADPH + H+ (R01251, EC 1.5.1.2). Catalysed by pyrroline-5-carboxylate reductase: A284_06200.
Step 4: L-Proline => (S)-1-Pyrroline-5-carboxylate. L-Proline + Quinone <=> (S)-1-Pyrroline-5-carboxylate + Hydroquinone (R01253, EC 1.5.5.2). Catalysed by proline dehydrogenase: A284_04955.

Further reactions:
N4-Acetylaminobutanal => 4-Acetamidobutanoate. N4-Acetylaminobutanal + NAD+ + H2O <=> 4-Acetamidobutanoate + NADH + H+ (R05050, EC 1.2.1.3). Catalysed by aldehyde dehydrogenase (NAD+): A284_01890, A284_03855.
L-Glutamate 5-semialdehyde => L-Glutamate. L-Glutamate 5-semialdehyde + NADP+ + H2O <=> L-Glutamate + NADPH + H+ (R13148, EC 1.2.1.88). Catalysed by 1-pyrroline-5-carboxylate dehydrogenase: A284_01700.
L-Arginine => L-Ornithine. L-Arginine + H2O <=> L-Ornithine + Urea (R00551, EC 3.5.3.1). Catalysed by arginase: A284_03670.
N(omega)-Hydroxyarginine => Nitric oxide. 2 N(omega)-Hydroxyarginine + Reduced flavodoxin + 2 Oxygen <=> 2 L-Citrulline + 2 Nitric oxide + Oxidized flavodoxin + 2 H2O (R11713, EC 1.14.14.47). Catalysed by nitric-oxide synthase, bacterial: A284_04430.
L-Arginine => N(omega)-Hydroxyarginine. 2 L-Arginine + 2 Reduced flavodoxin + 2 Oxygen <=> 2 N(omega)-Hydroxyarginine + 2 Oxidized flavodoxin + 2 H2O (R11712, EC 1.14.14.47). Catalysed by nitric-oxide synthase, bacterial: A284_04430.
4-Aminobutyraldehyde => 4-Aminobutanoate. 4-Aminobutyraldehyde + NADP+ + H2O <=> 4-Aminobutanoate + NADPH + H+ (R01986, EC 1.2.1.3). Catalysed by aldehyde dehydrogenase (NAD+): A284_01890, A284_03855.
4-Aminobutyraldehyde => 4-Aminobutanoate. 4-Aminobutyraldehyde + NAD+ + H2O <=> 4-Aminobutanoate + NADH + H+ (R02549, EC 1.2.1.3). Catalysed by aldehyde dehydrogenase (NAD+): A284_01890, A284_03855.
Putrescine => N-Acetylputrescine. Acetyl-CoA + Putrescine <=> CoA + N-Acetylputrescine (R01154, EC 2.3.1.57). Catalysed by diamine N-acetyltransferase: A284_10950.
L-Glutamate 5-semialdehyde => L-Glutamate. L-Glutamate 5-semialdehyde + NAD+ + H2O <=> L-Glutamate + NADH + H+ (R00245, EC 1.2.1.88). Catalysed by 1-pyrroline-5-carboxylate dehydrogenase: A284_01700.
(S)-1-Pyrroline-5-carboxylate => L-Glutamate. (S)-1-Pyrroline-5-carboxylate + NAD+ + 2 H2O <=> L-Glutamate + NADH + H+ (R00707, EC 1.2.1.88). Catalysed by 1-pyrroline-5-carboxylate dehydrogenase: A284_01700.
L-1-Pyrroline-3-hydroxy-5-carboxylate => Hydroxyproline. Hydroxyproline + NAD+ <=> L-1-Pyrroline-3-hydroxy-5-carboxylate + NADH + H+ (R03291, EC 1.5.1.2). Catalysed by pyrroline-5-carboxylate reductase: A284_06200.
L-1-Pyrroline-3-hydroxy-5-carboxylate => Hydroxyproline. Hydroxyproline + NADP+ <=> L-1-Pyrroline-3-hydroxy-5-carboxylate + NADPH + H+ (R03293, EC 1.5.1.2). Catalysed by pyrroline-5-carboxylate reductase: A284_06200.
L-4-Hydroxyglutamate semialdehyde => L-erythro-4-Hydroxyglutamate. L-erythro-4-Hydroxyglutamate + NADH + H+ <=> L-4-Hydroxyglutamate semialdehyde + NAD+ + H2O (R05051, EC 1.2.1.88). Catalysed by 1-pyrroline-5-carboxylate dehydrogenase: A284_01700.
L-erythro-4-Hydroxyglutamate => (4R)-4-Hydroxy-2-oxoglutarate. D-Aspartate + (4R)-4-Hydroxy-2-oxoglutarate <=> Oxaloacetate + L-erythro-4-Hydroxyglutamate (R05053, EC 2.6.1.21). Catalysed by D-alanine transaminase: A284_05030.
L-1-Pyrroline-3-hydroxy-5-carboxylate => L-erythro-4-Hydroxyglutamate. L-1-Pyrroline-3-hydroxy-5-carboxylate + NAD+ + 2 H2O <=> L-erythro-4-Hydroxyglutamate + NADH + H+ (R04444, EC 1.2.1.88). Catalysed by 1-pyrroline-5-carboxylate dehydrogenase: A284_01700.
L-1-Pyrroline-3-hydroxy-5-carboxylate => L-erythro-4-Hydroxyglutamate. L-1-Pyrroline-3-hydroxy-5-carboxylate + NADP+ + 2 H2O <=> L-erythro-4-Hydroxyglutamate + NADPH + H+ (R04445, EC 1.2.1.88). Catalysed by 1-pyrroline-5-carboxylate dehydrogenase: A284_01700.

This pathway is Arginine and proline metabolism - Staphylococcus warneri.
KEGG pathway swa00330
Class: Metabolism > Amino acid metabolism

Modules complete in this genome:
Proline degradation, proline => glutamate (M00970)
Proline metabolism (M00972)
